# Protein homeostasis > proteolysis > serine-type peptidase activities > S8-class protease (subtilisin) families > protease (SBT5)

Organism: Oryza alta
Source: MapMan bin assignment (PLAZA 5.0)

Genes assigned to this bin (9):
GWHGAZTO004847, GWHGAZTO017017, GWHGAZTO043182, GWHGAZTO051959, GWHGAZTO056956, GWHGAZTO057190, GWHGAZTO068750, GWHGAZTO094548, GWHGAZTO098386

Identifier: 19.4.2.1.5
Parent bin: Protein homeostasis > proteolysis > serine-type peptidase activities > S8-class protease (subtilisin) families
